Coenzyme A biosynthesis in Corynebacterium matruchotii ATCC 14266

Class: Cofactor biosynthesis. Proteins placed by automatic annotation (unreviewed entries).

Sub-pathway: CoA from (R)-pantothenate
Step 1 of 5: pantothenate kinase (EC 2.7.1.33). Genes: coaA (HMPREF0299_5534, E0DIM2)
  (R)-pantothenate + ATP = (R)-4'-phosphopantothenate + ADP + H(+) [RHEA:16373]
Step 3 of 5: phosphopantothenoylcysteine decarboxylase (EC 4.1.1.36); phosphopantothenate--cysteine ligase (CTP) (EC 6.3.2.5). Genes: coaBC (HMPREF0299_6483, E0DF46)
  N-[(R)-4-phosphopantothenoyl]-L-cysteine + H(+) = (R)-4'-phosphopantetheine + CO2 [RHEA:16793]
  (R)-4'-phosphopantothenate + L-cysteine + CTP = N-[(R)-4-phosphopantothenoyl]-L-cysteine + CMP + diphosphate + H(+) [RHEA:19397]
Step 4 of 5: pantetheine-phosphate adenylyltransferase (EC 2.7.7.3). Genes: coaD (HMPREF0299_5234, E0DHS8)
  (R)-4'-phosphopantetheine + ATP + H(+) = 3'-dephospho-CoA + diphosphate [RHEA:19801]
Step 5 of 5: dephospho-CoA kinase (EC 2.7.1.24). Genes: coaE (HMPREF0299_5218, E0DHR4)
  3'-dephospho-CoA + ATP = ADP + CoA + H(+) [RHEA:18245]
